Pathway: Pantothenate and CoA biosynthesis - Thermoleophilum album
KEGG pathway talu00770
Organism: Thermoleophilum album (Prokaryotes > Bacteria > Actinomycetota > Thermoleophilum)
The steps and any description are KEGG's general ones. This genome's genes are matched to them by orthology.
Class: Metabolism > Metabolism of cofactors and vitamins

Coenzyme A biosynthesis, pantothenate => CoA (module M00120, complete in this genome):
(1) Pantothenate => D-4'-Phosphopantothenate. ATP + Pantothenate <=> ADP + D-4'-Phosphopantothenate (R03018, EC 2.7.1.33). Catalysed by type III pantothenate kinase: JDY09_07800.
(2) D-4'-Phosphopantothenate => (R)-4'-Phosphopantothenoyl-L-cysteine. CTP + D-4'-Phosphopantothenate + L-Cysteine <=> CMP + Diphosphate + (R)-4'-Phosphopantothenoyl-L-cysteine (R04231, EC 6.3.2.5). Catalysed by phosphopantothenoylcysteine decarboxylase / phosphopantothenate---cysteine ligase: coaBC (JDY09_05285).
(3) (R)-4'-Phosphopantothenoyl-L-cysteine => Pantetheine 4'-phosphate. (R)-4'-Phosphopantothenoyl-L-cysteine <=> Pantetheine 4'-phosphate + CO2 (R03269, EC 4.1.1.36). Catalysed by phosphopantothenoylcysteine decarboxylase / phosphopantothenate---cysteine ligase: coaBC.
(4) Pantetheine 4'-phosphate <=> Dephospho-CoA. ATP + Pantetheine 4'-phosphate <=> Diphosphate + Dephospho-CoA (R03035, EC 2.7.7.3). Catalysed by pantetheine-phosphate adenylyltransferase: coaD (JDY09_03980).
(5) Dephospho-CoA => CoA. ATP + Dephospho-CoA <=> ADP + CoA (R00130, EC 2.7.1.24). Catalysed by dephospho-CoA kinase: JDY09_05980.

Pantothenate biosynthesis, valine/L-aspartate => pantothenate (module M00119, partly present):
(1) L-Valine <=> 3-Methyl-2-oxobutanoic acid. L-Valine + 2-Oxoglutarate <=> 3-Methyl-2-oxobutanoic acid + L-Glutamate (R01214, EC 2.6.1.42). Catalysed by branched-chain amino acid aminotransferase: JDY09_04495, JDY09_09740.
(2) 3-Methyl-2-oxobutanoic acid => 2-Dehydropantoate. 5,10-Methylenetetrahydrofolate + 3-Methyl-2-oxobutanoic acid + H2O <=> Tetrahydrofolate + 2-Dehydropantoate (R01226, EC 2.1.2.11). Catalysed by 3-methyl-2-oxobutanoate hydroxymethyltransferase: panB (JDY09_05945).
(3) 2-Dehydropantoate <=> (R)-Pantoate. Reaction R02472. No gene is listed for this step.
(4) New starting compound: L-Aspartate => beta-Alanine. L-Aspartate <=> beta-Alanine + CO2 (R00489, EC 4.1.1.11). Catalysed by aspartate 1-decarboxylase: JDY09_05940.
(5) (R)-Pantoate + beta-Alanine => Pantothenate. ATP + (R)-Pantoate + beta-Alanine <=> AMP + Diphosphate + Pantothenate (R02473, EC 6.3.2.1). Catalysed by pantoate--beta-alanine ligase: JDY09_05935.

Further reactions:
* 3-Aminopropanal => beta-Alanine. 3-Aminopropanal + NAD+ + H2O <=> beta-Alanine + NADH + H+ (R00904, EC 1.2.1.3). Catalysed by aldehyde dehydrogenase (NAD+): JDY09_08500.
* Pantetheine 4'-phosphate <=> Dephospho-CoA. Dephospho-CoA + H2O <=> Pantetheine 4'-phosphate + AMP (R03036, EC 3.6.1.9). Catalysed by nucleoside triphosphate diphosphatase: JDY09_01470.
* CoA + Apo-[acyl-carrier protein] => Acyl-carrier protein + Adenosine 3',5'-bisphosphate. CoA + Apo-[acyl-carrier protein] <=> Adenosine 3',5'-bisphosphate + Acyl-carrier protein (R01625, EC 2.7.8.7). Catalysed by holo-[acyl-carrier protein] synthase: acpS (JDY09_06800).
* Pyruvate => (S)-2-Acetolactate. (S)-2-Acetolactate + CO2 <=> 2 Pyruvate (R00226, EC 2.2.1.6). Catalysed by acetolactate synthase I/II/III large subunit: ilvB (JDY09_04390); acetolactate synthase I/III small subunit: ilvN (JDY09_04395).
* (S)-2-Acetolactate => (R)-2,3-Dihydroxy-3-methylbutanoate. (R)-2,3-Dihydroxy-3-methylbutanoate + NADP+ <=> (S)-2-Acetolactate + NADPH + H+ (R04439, EC 1.1.1.86). Catalysed by ketol-acid reductoisomerase: ilvC (JDY09_04430).
* (R)-2,3-Dihydroxy-3-methylbutanoate => 3-Methyl-2-oxobutanoic acid. (R)-2,3-Dihydroxy-3-methylbutanoate <=> 3-Methyl-2-oxobutanoic acid + H2O (R04441, EC 4.2.1.9). Catalysed by dihydroxy-acid dehydratase: ilvD (JDY09_04095).
* Pantetheine => Pantetheine 4'-phosphate. ATP + Pantetheine <=> ADP + Pantetheine 4'-phosphate (R02971, EC 2.7.1.33). Catalysed by type III pantothenate kinase: JDY09_07800.
* N-((R)-Pantothenoyl)-L-cysteine => (R)-4'-Phosphopantothenoyl-L-cysteine. ATP + N-((R)-Pantothenoyl)-L-cysteine <=> ADP + (R)-4'-Phosphopantothenoyl-L-cysteine (R04391, EC 2.7.1.33). Catalysed by type III pantothenate kinase: JDY09_07800.

Modules complete in this genome:
* Valine/isoleucine biosynthesis, pyruvate => valine / 2-oxobutanoate => isoleucine (M00019)
* Coenzyme A biosynthesis, pantothenate => CoA (M00120)
